RNA processing > messenger ribonucleoparticle (mRNP) export > TREX/THO mRNP trafficking complex > regulatory mRNA export factor (ZC11A)
Utricularia gibba, MapMan bin assignment (PLAZA 5.0)

Identifier: 16.10.1.6
Parent bin: RNA processing > messenger ribonucleoparticle (mRNP) export > TREX/THO mRNP trafficking complex

Genes assigned to this bin (3):
- unitig_8.g4031
- unitig_22.g5616
- unitig_8.g4032
